Lipoprotein biosynthesis (signal peptide cleavage) in Noviherbaspirillum saxi

Class: Protein modification. Proteins placed by automatic annotation (unreviewed entries).

Other members. Genes: lspA (D3871_15975, A0A3A3FIA1)
